2-deoxy-D-ribose 1-phosphate degradation in Sulfurihydrogenibium azorense Az-Fu1

Class: Carbohydrate degradation. Proteins placed by automatic annotation (unreviewed entries).

Sub-pathway: D-glyceraldehyde 3-phosphate and acetaldehyde from 2-deoxy-alpha-D-ribose 1-phosphate
Step 2 of 2: deoxyribose-phosphate aldolase (EC 4.1.2.4). Genes: deoC (SULAZ_1384, C1DW64)
  2-deoxy-D-ribose 5-phosphate = D-glyceraldehyde 3-phosphate + acetaldehyde [RHEA:12821]
